Organism: Bacillus manliponensis. Proteins placed by automatic annotation (unreviewed entries).

Member: cytochrome-c oxidase (EC 7.1.1.9). Genes: BAMA_09080 (A0A073K3D2)
  4 Fe(II)-[cytochrome c] + O2 + 8 H(+)(in) = 4 Fe(III)-[cytochrome c] + 2 H2O + 4 H(+)(out) [RHEA:11436]
Member. Genes: BAMA_07240 (A0A073JV10)
  2 a quinol + O2 = 2 a quinone + 2 H2O [RHEA:55376]

Pathway: oxidative phosphorylation (energy metabolism) in Bacillus manliponensis.
